# Secondary metabolism > terpenoids > isoprenyl diphosphate biosynthesis > isoprenyl diphosphate synthase (IDS)

Organism: Avicennia marina
Source: MapMan bin assignment (PLAZA 5.0)

Genes assigned to this bin (6):
MSTRG.1301, MSTRG.15285, MSTRG.19964, MSTRG.23558, MSTRG.25143, MSTRG.27627

Identifier: 9.1.3.3
Parent bin: Secondary metabolism > terpenoids > isoprenyl diphosphate biosynthesis
